AMP biosynthesis via de novo pathway in Celeribacter ethanolicus

Class: Purine metabolism. Proteins placed by automatic annotation (unreviewed entries).

Sub-pathway: AMP from IMP
Step 1 of 2: adenylosuccinate synthase (EC 6.3.4.4). Genes: purA (CEW89_07945, A0A291GAS6)
  IMP + L-aspartate + GTP = N(6)-(1,2-dicarboxyethyl)-AMP + GDP + phosphate + 2 H(+) [RHEA:15753]
Step 2 of 2: adenylosuccinate lyase (EC 4.3.2.2). Genes: CEW89_06620 (A0A291GB44)
  (2S)-2-[5-amino-1-(5-phospho-beta-D-ribosyl)imidazole-4-carboxamido]succinate = 5-amino-1-(5-phospho-beta-D-ribosyl)imidazole-4-carboxamide + fumarate [RHEA:23920]
  N(6)-(1,2-dicarboxyethyl)-AMP = fumarate + AMP [RHEA:16853]
